7-cyano-7-deazaguanine biosynthesis in Desulfoprunum benzoelyticum

Class: Purine metabolism. Proteins placed by automatic annotation (unreviewed entries).

Member: 6-carboxytetrahydropterin synthase (EC 4.1.2.50). Genes: HNQ81_000194 (A0A840UJH1)
  7,8-dihydroneopterin 3'-triphosphate + H2O = 6-carboxy-5,6,7,8-tetrahydropterin + triphosphate + acetaldehyde + 2 H(+) [RHEA:27966]
Member: 7-carboxy-7-deazaguanine synthase (EC 4.3.99.3). Genes: queE (HNQ81_000193, A0A840UNT9)
  6-carboxy-5,6,7,8-tetrahydropterin + H(+) = 7-carboxy-7-carbaguanine + NH4(+) [RHEA:27974]
Member: 7-cyano-7-deazaguanine synthase (EC 6.3.4.20). Genes: queC (HNQ81_001617, A0A840UZ08)
  7-carboxy-7-carbaguanine + NH4(+) + 2 ATP = 7-cyano-7-carbaguanine + 2 AMP + 2 diphosphate + 2 H(+) [RHEA:27982]
